Fatty acid biosynthesis in Dromas ardeola

Class: Lipid metabolism. Proteins placed by automatic annotation (unreviewed entries).

Member: [acyl-carrier-protein] S-malonyltransferase (EC 2.3.1.39). Genes: Rads1 (DROARD_R10004, A0A7K5XBK4)
  holo-[ACP] + malonyl-CoA = malonyl-[ACP] + CoA [RHEA:41792]
Member: very-long-chain (3R)-3-hydroxyacyl-CoA dehydratase (EC 4.2.1.134). Genes: Hacd2 (DROARD_R09238, A0A7K5X187), Hacd3 (DROARD_R12337, A0A7K5XDG9), Hacd1 (DROARD_R12421, A0A7K5XFM1), Hacd4 (DROARD_R09551, A0A7K5XJM2)
  a very-long-chain (3R)-3-hydroxyacyl-CoA = a very-long-chain (2E)-enoyl-CoA + H2O [RHEA:45812]
  (3R)-hydroxyhexadecanoyl-CoA = (2E)-hexadecenoyl-CoA + H2O [RHEA:39159]
